One subsystem of 1805475.3 (emmamglass/ProbioticsAndWomensHealth), a genome-scale metabolic model of Bacillus massilinigeriensis: 3 reactions and 13 genes.
The model file names no subsystems; reactions are grouped by the subsystem or pathway that their identifiers have in BiGG, VMH, KEGG or MetaCyc, so a group may be only a fragment of its pathway.
Identifiers like ocn:CUC15_03610 are KEGG genes, often of other species, which seem to stand in for this genome's matching genes.

reaction | equation | compartment | EC | gene rule | PMID
3,4-Dihydroxyphenylglycolaldehyde Reductase | 3,4-Dihydroxymandelaldehyde + NADH + H+ <-> 3,4-Dihydroxyphenylethyleneglycol + NAD | cytosol | 1.1.1.1 | ocn:CUC15_03610 or agn:AFK25_14395 or aamy:GFC30_353 or pasa:BAOM_1983 or csq:CSCA_0659 or baci:B1NLA3E_10145 or bxe:Bxe_B2518 or bacq:DOE78_21720 or pbb:AKN87_00850 or prd:F7984_02545 | -
3,4-Dihydroxy-L-Phenylalanine:Oxygen 4,5-Oxidoreductase (Recyclizing) | L-Dopa + O2 -> 4-(L-Alanin-3-yl)-2-hydroxy-cis,cis-muconate 6-semialdehyde + H+ | cytosol | 1.13.11.-, 1.13.11.29 | baci:B1NLA3E_07390 or pnp:IJ22_49790 | -
3-Fumarylpyruvate Fumarylhydrolase | 3-Fumarylpyruvate + H2O -> Pyruvate + H+ + Fumarate | cytosol | 3.7.1.-, 3.7.1.20, 3.7.1.5 | bha:BH2000 | -

Subsystem: Tyrosine metabolism